# Protein homeostasis > ubiquitin-proteasome system > membrane-associated protein degradation > ER-associated protein degradation (ERAD) > HRD1 E3 ubiquitin ligase complex > E2 ubiquitin-conjugating component Ubc7/13/14

Organism: Fragaria vesca
Source: MapMan bin assignment (PLAZA 5.0)

Genes assigned to this bin (2):
- FvH4_3g35650
- FvH4_7g22080

Identifier: 19.2.4.2.1.2
Parent bin: Protein homeostasis > ubiquitin-proteasome system > membrane-associated protein degradation > ER-associated protein degradation (ERAD) > HRD1 E3 ubiquitin ligase complex
